# Integrated stress response (ISR) signaling pathway - Thermococcus indicus
KEGG pathway tic04156
Organism: Thermococcus indicus (Prokaryotes > Archaea > Methanobacteriota > Thermococcus)
Derived from the reference map by orthology, which does not show that the pathway is active here.
Class: Cellular Processes > Cell growth and death

## Genes
- FH039_04025: translation initiation factor IF-2 subunit alpha [K03237]
- FH039_02685: translation initiation factor IF-2 subunit beta [K03238]
- eif2g (FH039_03585): translation initiation factor IF-2 subunit gamma [K03242]
- FH039_07460: translation initiation factor IF-2B subunit alpha [K03680]
- FH039_04155: tRNA-Met [K14230]
- FH039_05860: tRNA-Met [K14230]
- FH039_07325: tRNA-Met [K14230]
- FH039_01960: thermosome subunit [K04077; EC 5.6.1.7]
- FH039_07985: thermosome subunit [K04077; EC 5.6.1.7]
